Aspartate biosynthesis I

Organism: Vigna angularis
Source: Plant Reactome R-VAN-1119281; GO: L-aspartate biosynthetic process (GO:0006532)

Inferred computationally, by protein orthology, from the curated rice pathway; names of forms and residue numbers follow that pathway's proteins.

Parent pathway: Amino acid biosynthesis

Steps:

Step 1. Aspartate aminotransferase
L-Glu + OA => L-Asp + 2OG
Location: cytosol
Enzyme or catalyst: aspartate transaminase, L-aspartate:2-oxoglutarate transaminase activity (EC 2.6.1.1)
Where:
  L-Glu = L-glutamate(1-)
  OA = oxaloacetate(2-)
  L-Asp = L-aspartate(1-)
  2OG = 2-oxoglutarate(2-)
  aspartate transaminase = any of LOC108338894, LR48_Vigan07g243200, LOC108321846, Homologues of aminotransferase (LOC_Os01g65090)
  Homologues of aminotransferase (LOC_Os01g65090) = any of LR48_Vigan03g304500, LR48_Vigan03g304600, LOC108323878
Follows, from another pathway: Asparaginase (in Asparagine degradation I)
Leads on, in another pathway, to: Formation of L-Asn catalyzed by asparagine synthase (in Asparagine biosynthesis)

Genes (6): LOC108321846, LOC108323878, LOC108338894, LR48_Vigan03g304500, LR48_Vigan03g304600, LR48_Vigan07g243200